One subsystem of EMBL GEMs Orrella dioscoreae, a genome-scale metabolic model of Orrella dioscoreae: 3 reactions and 6 genes.
The model file names no subsystems; reactions are grouped by the subsystem or pathway that their identifiers have in BiGG, VMH, KEGG or MetaCyc, so a group may be only a fragment of its pathway.

1. Acyl-CoA dehydrogenase (butanoyl-CoA), EC 1.3.99.2
   Crotonoyl-CoA + H+ + Nicotinamide adenine dinucleotide - reduced -> Butanoyl-CoA + Nicotinamide adenine dinucleotide  (cytosol)
   Genes: WP_067749422.1 or WP_067757919.1 or WP_098021037.1

2. Acyl-CoA dehydrogenase (hexanoyl-CoA), EC 1.3.1.44
   H+ + Trans-Hex-2-enoyl-CoA + Nicotinamide adenine dinucleotide - reduced -> Hexanoyl-CoA (n-C6:0CoA) + Nicotinamide adenine dinucleotide  (cytosol)
   Genes: WP_067749219.1 or WP_067749422.1 or WP_098021037.1

3. Fatty acid  CoA ligase  tetradecanoate
   ATP + Coenzyme A + Tetradecanoate (n-C14:0) -> AMP + Diphosphate + Tetradecanoyl-CoA (n-C14:0CoA)  (cytosol)
   Genes: WP_067751542.1 or WP_067757243.1

Genes: WP_067749422.1, WP_067757919.1, WP_098021037.1, WP_067749219.1, WP_067751542.1, WP_067757243.1

Subsystem: Fatty Acid Degradation